7-cyano-7-deazaguanine biosynthesis in Verrucosispora sioxanthis

Class: Purine metabolism. Proteins placed by automatic annotation (unreviewed entries).

Member: 6-carboxytetrahydropterin synthase (EC 4.1.2.50). Genes: ENC19_26585 (A0A6M1LCC8)
  7,8-dihydroneopterin 3'-triphosphate + H2O = 6-carboxy-5,6,7,8-tetrahydropterin + triphosphate + acetaldehyde + 2 H(+) [RHEA:27966]
